Dafachronic acid biosynthesis in Mola mola

Class: Steroid hormone biosynthesis. Proteins placed by automatic annotation (unreviewed entries).

Member: cholesterol 7-desaturase (EC 1.14.19.21). Genes: ENSMMOG00000011857.1 (A0A3Q3WEH3)
  cholesterol + NADPH + O2 + H(+) = 7-dehydrocholesterol + NADP(+) + 2 H2O [RHEA:45024]
  cholesterol + NADH + O2 + H(+) = 7-dehydrocholesterol + NAD(+) + 2 H2O [RHEA:51644]
